Organism: Vanilla planifolia
Source: MapMan bin assignment (PLAZA 5.0)

Component (1):
HPP92_004622

Component (1):
HPP92_011379

MapMan bin: DNA damage response > mismatch repair (MMR) > MLH1-PMS1 heterodimer
Identifier: 14.7.2
Parent bin: DNA damage response > mismatch repair (MMR)
Child terms with annotated genes: DNA damage response > mismatch repair (MMR) > MLH1-PMS1 heterodimer > component MLH1 (1); DNA damage response > mismatch repair (MMR) > MLH1-PMS1 heterodimer > component PMS1 (1)
